Two-component system - Polaribacter batillariae
KEGG pathway pbat02020
Organism: Polaribacter batillariae (Prokaryotes > Bacteria > Bacteroidota > Polaribacter)
Derived from the reference map by orthology, which does not show that the pathway is active here.
Class: Environmental Information Processing > Signal transduction

Two-component signal transduction systems enable bacteria to sense, respond, and adapt to changes in their environment or in their intracellular state. Each two-component system consists of a sensor protein-histidine kinase (HK) and a response regulator (RR). In the prototypical two-component pathway, the sensor HK phosphorylates its own conserved His residue in response to a signal(s) in the environment. Subsequently, the phosphoryl group of HK is transferred onto a specific Asp residue on the RR. The activated RR can then effect changes in cellular physiology, often by regulating gene expression. Two-component pathways thus often enable cells to sense and respond to stimuli by inducing changes in transcription.

Interactions and regulation (reference wiring, genes placed by orthology):
* Key: -> activation, -| inhibition, => induced expression, =| repressed expression, --- binding, -+- dissociation, ..> indirect effect, -/- lost interaction, ... state change.
* Orthophosphate is linked to JL193_02990 [phoR]/JL193_08570 [phoR] (relation type not given)
* JL193_02990 [phoR]/JL193_08570 [phoR] -> JL193_08575 [phoB1] (phosphorylation)
* JL193_08575 [phoB1] => JL193_14835 [phoD]/JL193_04040 [phoD]
* D-Glucose 6-phosphate is linked to JL193_04695 [uhpC] (relation type not given)
* JL193_04695 [uhpC] -> JL193_05150 [uhpB]

Genes:
* JL193_02990: HAMP domain-containing histidine kinase [K07636; EC 2.7.13.3]
* JL193_08570: sensor histidine kinase [K07636; EC 2.7.13.3]
* JL193_08575: response regulator transcription factor [K07658]
* JL193_14835: alkaline phosphatase D family protein [K01113; EC 3.1.3.1]
* JL193_04040: alkaline phosphatase D family protein [K01113; EC 3.1.3.1]
* JL193_14690: efflux RND transporter periplasmic adaptor subunit [K07798]
* JL193_07615: COX15/CtaA family protein [K02259; EC 1.17.99.9]
* dnaA (JL193_00005): chromosomal replication initiator protein DnaA [K02313]
* JL193_02680: M15 family metallopeptidase [K08641; EC 3.4.13.22]
* JL193_11330: lantibiotic dehydratase family protein [K20483; EC 3.13.2.4]
* JL193_04695: MFS transporter [K07783]
* JL193_05150: hypothetical protein [K07675; EC 2.7.13.3]
* JL193_14445: P-II family nitrogen regulator [K04751]
* JL193_15370: glutamine synthetase beta-grasp domain-containing protein [K01915; EC 6.3.1.2]
* JL193_15375: glutamine synthetase III [K01915; EC 6.3.1.2]
* JL193_04075: acetyl-CoA C-acyltransferase [K00626; EC 2.3.1.9]
* rpoN (JL193_07280): RNA polymerase factor sigma-54 [K03092]
* JL193_04965: glutaminase [K01425; EC 3.5.1.2]
* ccoN (JL193_12465): cytochrome-c oxidase, cbb3-type subunit I [K15862; EC 7.1.1.9]
* JL193_12470: CcoQ/FixQ family Cbb3-type cytochrome c oxidase assembly chaperone [K00407]
* JL193_12475: c-type cytochrome [K00406]
* JL193_10500: TolC family protein [K12340]
* JL193_10750: TolC family protein [K12340]
* JL193_14585: polysaccharide biosynthesis/export family protein [K01991]
* JL193_00010: low molecular weight phosphotyrosine protein phosphatase [K25307; EC 3.1.3.48]
* JL193_14590: polysaccharide biosynthesis tyrosine autokinase [K16692; EC 2.7.10.3]
* JL193_00265: polysaccharide biosynthesis tyrosine autokinase [K16692; EC 2.7.10.3]
* wecB (JL193_14515): UDP-N-acetylglucosamine 2-epimerase (non-hydrolyzing) [K01791; EC 5.1.3.14]
* wecB (JL193_16080): UDP-N-acetylglucosamine 2-epimerase (non-hydrolyzing) [K01791; EC 5.1.3.14]
* wecC (JL193_14525): UDP-N-acetyl-D-mannosamine dehydrogenase [K02472; EC 1.1.1.336]
* JL193_04165: glycoside hydrolase family 5 protein [K01179; EC 3.2.1.4]
* JL193_04210: glycoside hydrolase family 5 protein [K01179; EC 3.2.1.4]
* JL193_04295: cellulase family glycosylhydrolase [K01179; EC 3.2.1.4]
* JL193_04300: cellulase family glycosylhydrolase [K01179; EC 3.2.1.4]
* JL193_04690: RNA polymerase sigma-70 factor [K23514]
* JL193_04725: RNA polymerase sigma-70 factor [K23514]
* JL193_04925: RNA polymerase sigma-70 factor [K23514]
* JL193_07935: RNA polymerase sigma-70 factor [K23514]
* JL193_10525: RNA polymerase sigma-70 factor [K23514]
* JL193_04000: RNA polymerase sigma-70 factor [K23514]
* JL193_12350: RNA polymerase sigma-70 factor [K23514]

Compounds on the reference map, across all species:
Oxygen; Orthophosphate; L-Glutamate; D-Glucose; Manganese; Oxaloacetate; Zinc cation; Succinate; L-Aspartate; L-Glutamine; Copper; Nitrite; D-Glucose 6-phosphate; Fumarate; (S)-Malate; Citrate; Acetoacetate; CO; Potassium cation; Nitrate; Hydrogen; Nickel; Magnesium cation; Ubiquinone; Nitric oxide; L-Noradrenaline; Nitrogen; L-Adrenaline; Menaquinone; L-Fucose; Trimethylamine N-oxide; Bacitracin; Tetrathionate; (3R)-3-Hydroxydodecanoyl-[acyl-carrier protein]; 2-Demethylmenaquinone; Fe-enterobactin; Vancomycin; Lead; Polymyxin B; N-(3-(S)-Hydroxybutyryl)homoserine lactone; 3-Hydroxy-palmitic acid methyl ester; Ramoplanin A2; Colistin sulfate; Fe3+; AI-2; 3',5'-Cyclic diGMP; CAI-1; 12-Methyltetradecanoic acid; cis-11-Methyl-2-dodecenoic acid; AIP-1; CSP; AIP-2; AIP-3; AIP-4; AgrD1 peptide

Related pathways:
* Oxidative phosphorylation; Peptidoglycan biosynthesis; Nitrogen metabolism; Flagellar assembly; Bacterial secretion system
